Glycerolipid metabolism - Robiginitalea biformata
KEGG pathway rbi00561
Organism: Robiginitalea biformata (Prokaryotes > Bacteria > Bacteroidota > Robiginitalea)
Derived from the reference map by orthology, which does not show that the pathway is active here.
Class: Metabolism > Lipid metabolism

Reactions
  1-Acyl-sn-glycerol 3-phosphate => Phosphatidate. Phosphatidate + CoA <=> 1-Acyl-sn-glycerol 3-phosphate + Acyl-CoA (R02241, EC 2.3.1.51). Catalysed by 1-acyl-sn-glycerol-3-phosphate acyltransferase: RB2501_05845, RB2501_06475.
  Glycerol => sn-Glycerol 3-phosphate. ATP + Glycerol <=> ADP + sn-Glycerol 3-phosphate (R00847, EC 2.7.1.30). Catalysed by glycerol kinase: RB2501_08635.
  1,2-Diacyl-sn-glycerol => Phosphatidate. ATP + 1,2-Diacyl-sn-glycerol <=> ADP + Phosphatidate (R02240, EC 2.7.1.107). Catalysed by diacylglycerol kinase (ATP): RB2501_14294.
  D-Glycerate => 2-Phospho-D-glycerate. D-Glycerate + ATP <=> 2-Phospho-D-glycerate + ADP (R08572, EC 2.7.1.165). Catalysed by glycerate 2-kinase: RB2501_12422.
